D-glycero-D-manno-heptose 7-phosphate biosynthesis in Flavisolibacter tropicus

Class: Carbohydrate biosynthesis. Proteins placed by automatic annotation (unreviewed entries).

Sub-pathway: D-glycero-alpha-D-manno-heptose 7-phosphate and D-glycero-beta-D-manno-heptose 7-phosphate from sedoheptulose 7-phosphate
Step 1 of 1: D-sedoheptulose-7-phosphate isomerase (EC 5.3.1.28). Genes: gmhA (SY85_01485, A0A172TQM0)
  2 D-sedoheptulose 7-phosphate = D-glycero-alpha-D-manno-heptose 7-phosphate + D-glycero-beta-D-manno-heptose 7-phosphate [RHEA:27489]
